A KEGG organism pathway
Organism: Lichenihabitans sp. PAMC28606 (Prokaryotes > Bacteria > Alphaproteobacteria > Lichenihabitans)
The steps and any description are KEGG's general ones. This genome's genes are matched to them by orthology.

## Reactions
L-Tyrosine => L-Tyrosyl-tRNA(Tyr). ATP + L-Tyrosine + tRNA(Tyr) <=> AMP + Diphosphate + L-Tyrosyl-tRNA(Tyr) (R02918, EC 6.1.1.1). Catalysed by tyrosyl-tRNA synthetase: tyrS (LGH83_03395).
L-Alanine => L-Alanyl-tRNA. ATP + L-Alanine + tRNA(Ala) <=> AMP + Diphosphate + L-Alanyl-tRNA (R03038, EC 6.1.1.7). Catalysed by alanyl-tRNA synthetase: alaS (LGH83_07095).
L-Arginine => L-Arginyl-tRNA(Arg). ATP + L-Arginine + tRNA(Arg) <=> AMP + Diphosphate + L-Arginyl-tRNA(Arg) (R03646, EC 6.1.1.19). Catalysed by arginyl-tRNA synthetase: argS (LGH83_02935).
L-Asparaginyl-tRNA(Asn) => L-Aspartyl-tRNA(Asn). L-Asparaginyl-tRNA(Asn) + L-Glutamate + Orthophosphate + ADP <=> L-Aspartyl-tRNA(Asn) + L-Glutamine + ATP + H2O (R04212, EC 6.3.5.6). Catalysed by aspartyl-tRNA(Asn)/glutamyl-tRNA(Gln) amidotransferase subunit A: gatA (LGH83_03445), LGH83_07315, LGH83_15295, LGH83_19105; aspartyl-tRNA(Asn)/glutamyl-tRNA(Gln) amidotransferase subunit B: gatB (LGH83_03435); aspartyl-tRNA(Asn)/glutamyl-tRNA(Gln) amidotransferase subunit C: gatC (LGH83_03450).
L-Cysteine => L-Cysteinyl-tRNA(Cys). ATP + L-Cysteine + tRNA(Cys) <=> AMP + Diphosphate + L-Cysteinyl-tRNA(Cys) (R03650, EC 6.1.1.16). Catalysed by cysteinyl-tRNA synthetase: cysS (LGH83_03620).
Glutaminyl-tRNA => L-Glutamyl-tRNA(Gln). Glutaminyl-tRNA + L-Glutamate + Orthophosphate + ADP <=> L-Glutamyl-tRNA(Gln) + L-Glutamine + ATP + H2O (R03905, EC 6.3.5.7). Catalysed by aspartyl-tRNA(Asn)/glutamyl-tRNA(Gln) amidotransferase subunit A: gatA, LGH83_07315, LGH83_15295, LGH83_19105; aspartyl-tRNA(Asn)/glutamyl-tRNA(Gln) amidotransferase subunit B: gatB; aspartyl-tRNA(Asn)/glutamyl-tRNA(Gln) amidotransferase subunit C: gatC.
Glycine => Glycyl-tRNA(Gly). ATP + Glycine + tRNA(Gly) <=> AMP + Diphosphate + Glycyl-tRNA(Gly) (R03654, EC 6.1.1.14). Catalysed by glycyl-tRNA synthetase alpha chain: LGH83_01260; glycyl-tRNA synthetase beta chain: glyS (LGH83_01265).
L-Histidine => L-Histidyl-tRNA(His). ATP + L-Histidine + tRNA(His) <=> AMP + Diphosphate + L-Histidyl-tRNA(His) (R03655, EC 6.1.1.21). Catalysed by histidyl-tRNA synthetase: hisS (LGH83_01470).
L-Isoleucine => L-Isoleucyl-tRNA(Ile). ATP + L-Isoleucine + tRNA(Ile) <=> AMP + Diphosphate + L-Isoleucyl-tRNA(Ile) (R03656, EC 6.1.1.5). Catalysed by isoleucyl-tRNA synthetase: ileS (LGH83_01455).
L-Leucine => L-Leucyl-tRNA. ATP + L-Leucine + tRNA(Leu) <=> AMP + Diphosphate + L-Leucyl-tRNA (R03657, EC 6.1.1.4). Catalysed by leucyl-tRNA synthetase: leuS (LGH83_09540).
L-Lysine => L-Lysyl-tRNA. ATP + L-Lysine + tRNA(Lys) <=> AMP + Diphosphate + L-Lysyl-tRNA (R03658, EC 6.1.1.6). Catalysed by lysyl-tRNA synthetase, class I: LGH83_18535.
L-Methionine => L-Methionyl-tRNA. ATP + L-Methionine + tRNA(Met) <=> AMP + Diphosphate + L-Methionyl-tRNA (R03659, EC 6.1.1.10). Catalysed by methionyl-tRNA synthetase: metG (LGH83_02325).
L-Methionyl-tRNA + 10-Formyltetrahydrofolate <=> Tetrahydrofolate + N-Formylmethionyl-tRNA (R03940, EC 2.1.2.9). Catalysed by methionyl-tRNA formyltransferase: fmt (LGH83_07040), LGH83_18705.
L-Phenylalanine => L-Phenylalanyl-tRNA(Phe). ATP + L-Phenylalanine + tRNA(Phe) <=> AMP + Diphosphate + L-Phenylalanyl-tRNA(Phe) (R03660, EC 6.1.1.20). Catalysed by phenylalanyl-tRNA synthetase alpha chain: pheS (LGH83_09235); phenylalanyl-tRNA synthetase beta chain: pheT (LGH83_09230).
L-Proline => L-Prolyl-tRNA(Pro). ATP + L-Proline + tRNA(Pro) <=> AMP + Diphosphate + L-Prolyl-tRNA(Pro) (R03661, EC 6.1.1.15). Catalysed by prolyl-tRNA synthetase: LGH83_03575.
L-Serine => L-Seryl-tRNA(Ser). ATP + L-Serine + tRNA(Ser) <=> AMP + Diphosphate + L-Seryl-tRNA(Ser) (R03662, EC 6.1.1.11). Catalysed by seryl-tRNA synthetase: serS (LGH83_03930).
L-Threonine => L-Threonyl-tRNA(Thr). ATP + L-Threonine + tRNA(Thr) <=> AMP + Diphosphate + L-Threonyl-tRNA(Thr) (R03663, EC 6.1.1.3). Catalysed by threonyl-tRNA synthetase: thrS (LGH83_05505).
L-Tryptophan => L-Tryptophanyl-tRNA(Trp). ATP + L-Tryptophan + tRNA(Trp) <=> AMP + Diphosphate + L-Tryptophanyl-tRNA(Trp) (R03664, EC 6.1.1.2). Catalysed by tryptophanyl-tRNA synthetase: trpS (LGH83_18985).
L-Valine => L-Valyl-tRNA(Val). ATP + L-Valine + tRNA(Val) <=> AMP + Diphosphate + L-Valyl-tRNA(Val) (R03665, EC 6.1.1.9). Catalysed by valyl-tRNA synthetase: LGH83_04345.
L-Aspartate => L-Aspartyl-tRNA(Asp). tRNA(Asp) + L-Aspartate + ATP <=> L-Aspartyl-tRNA(Asp) + Diphosphate + AMP (R05577, EC 6.1.1.12). Catalysed by aspartyl-tRNA synthetase: aspS (LGH83_02960).
L-Glutamate => L-Glutamyl-tRNA(Glu). tRNA(Glu) + L-Glutamate + ATP <=> L-Glutamyl-tRNA(Glu) + Diphosphate + AMP (R05578, EC 6.1.1.17). Catalysed by glutamyl-tRNA synthetase: LGH83_03560, gltX (LGH83_04880).
L-Serine => L-Seryl-tRNA(Sec). ATP + L-Serine + tRNA(Sec) <=> AMP + Diphosphate + L-Seryl-tRNA(Sec) (R08218, EC 6.1.1.11). Catalysed by seryl-tRNA synthetase: serS.

## Other genes on the map
LGH83_00310: tRNA-Ser [K14233]
LGH83_01025: tRNA-Thr [K14234]
LGH83_01695: tRNA-Gln [K14223]
LGH83_01700: tRNA-Pro [K14232]
LGH83_01905: tRNA-Leu [K14228]
LGH83_02025: tRNA-Val [K14237]
LGH83_02150: tRNA-Pro [K14232]
LGH83_02205: tRNA-Pro [K14232]
LGH83_02215: tRNA-Arg [K14219]
LGH83_02295: tRNA-Ser [K14233]
LGH83_02465: tRNA-Ser [K14233]
LGH83_02575: tRNA-Lys [K14229]
LGH83_02670: tRNA-Asp [K14221]
LGH83_02680: tRNA-Val [K14237]
LGH83_02705: tRNA-Leu [K14228]
LGH83_02765: tRNA-Glu [K14224]
LGH83_03175: tRNA-Phe [K14231]
LGH83_04380: tRNA-Cys [K14222]
LGH83_04385: tRNA-Asn [K14220]
LGH83_04400: tRNA-Met [K14230]
LGH83_05155: tRNA-Trp [K14235]
LGH83_05170: tRNA-Tyr [K14236]
LGH83_05175: tRNA-Gly [K14225]
LGH83_06350: tRNA-Arg [K14219]
LGH83_08950: tRNA-Glu [K14224]
LGH83_09895: tRNA-Leu [K14228]
LGH83_10435: tRNA-His [K14226]
LGH83_10540: tRNA-Arg [K14219]
LGH83_10960: tRNA-Ile [K14230]
LGH83_11495: tRNA-Lys [K14229]
LGH83_11955: tRNA-Met [K14230]
LGH83_11970: tRNA-Ala [K14218]
LGH83_11975: tRNA-Ile [K14227]
LGH83_13340: tRNA-Gly [K14225]
LGH83_13480: tRNA-Ile [K14227]
LGH83_13485: tRNA-Ala [K14218]
LGH83_13500: tRNA-Met [K14230]
LGH83_13615: tRNA-Gly [K14225]
LGH83_13805: tRNA-Val [K14237]
LGH83_13900: tRNA-Arg [K14219]
LGH83_14620: tRNA-Ala [K14218]
LGH83_16350: tRNA-Leu [K14228]
LGH83_17060: tRNA-Ile [K14227]
LGH83_17065: tRNA-Ala [K14218]
LGH83_17080: tRNA-Met [K14230]
LGH83_17360: tRNA-Ala [K14218]
LGH83_17460: tRNA-Gln [K14223]
LGH83_17715: tRNA-Ser [K14233]
LGH83_18300: tRNA-Thr [K14234]
LGH83_18615: tRNA-Arg [K14219]
LGH83_18990: tRNA-Thr [K14234]
LGH83_19765: tRNA-Leu [K14228]

## Compounds on the reference map, across all species
L-Glutamate; Glycine; L-Alanine; L-Lysine; L-Aspartate; L-Arginine; L-Glutamine; L-Serine; L-Methionine; L-Tryptophan; L-Phenylalanine; L-Tyrosine; L-Cysteine; Tetrahydrofolate; L-Leucine; L-Histidine; L-Proline; L-Asparagine; L-Valine; L-Threonine; 10-Formyltetrahydrofolate; L-Isoleucine; L-Alanyl-tRNA; O-Phospho-L-serine; L-Lysyl-tRNA; L-Leucyl-tRNA; L-Arginyl-tRNA(Arg); Glutaminyl-tRNA; Glycyl-tRNA(Gly); L-Methionyl-tRNA; L-Seryl-tRNA(Ser); L-Valyl-tRNA(Val); L-Prolyl-tRNA(Pro); L-Tyrosyl-tRNA(Tyr); L-Aspartyl-tRNA(Asp); L-Glutamyl-tRNA(Glu); L-Histidyl-tRNA(His); L-Threonyl-tRNA(Thr); L-Cysteinyl-tRNA(Cys); L-Isoleucyl-tRNA(Ile); N-Formylmethionyl-tRNA; L-Asparaginyl-tRNA(Asn); L-Phenylalanyl-tRNA(Phe); L-Tryptophanyl-tRNA(Trp); L-Glutamyl-tRNA(Gln); L-Aspartyl-tRNA(Asn); L-Seryl-tRNA(Sec); L-Selenocysteinyl-tRNA(Sec); L-Pyrrolysine; O-Phosphoseryl-tRNA(Sec); O-Phosphoseryl-tRNA(Cys); L-Pyrrolysyl-tRNA(Pyl)

Name of this pathway: Aminoacyl-tRNA biosynthesis - Lichenihabitans sp. PAMC28606
KEGG pathway liz00970
Class: Genetic Information Processing > Translation

## Related pathways
Alanine, aspartate and glutamate metabolism; Glycine, serine and threonine metabolism; Cysteine and methionine metabolism; Valine, leucine and isoleucine biosynthesis; Lysine biosynthesis; Arginine and proline metabolism; Histidine metabolism; Tryptophan metabolism; Phenylalanine, tyrosine and tryptophan biosynthesis
